aerobic respiration -- electron donor II

Organism: Oryza sativa japonica Nipponbare
Source: RiceCyc 3.0 (computationally predicted pathway/genome database)

Reactions in order:
1. a ubiquinone + NADH => a ubiquinol + NAD+ (EC 1.6.5.3; NADH-DEHYDROG-RXN)
   enzyme: NAD(P)H-dependent oxidoreductase, putative, encoded by LOC_Os10g38210.1 (LOC_OS10G38210.1), LOC_Os06g22010.1 (LOC_OS06G22010.1), LOC_Os02g24580.1 (LOC_OS02G24580.1), LOC_Os12g19420.1 (LOC_OS12G19420.1), LOC_Os10g21260.1 (LOC_OS10G21260.1)
   enzyme: oxidoreductase, encoded by LOC_Os10g42840.1 (LOC_OS10G42840.1), LOC_Os09g32430.1 (LOC_OS09G32430.1)
   enzyme: NADH ubiquinone oxidoreductase, 20 Kd subunit family protein, expressed, encoded by LOC_Os07g02580.1 (LOC_OS07G02580.1), LOC_Os02g24600.1 (LOC_OS02G24600.1)
   enzyme: NADH dehydrogenase (ubiquinone), encoded by LOC_Os07g45090.1 (LOC_OS07G45090.1), LOC_Os05g45730.1 (LOC_OS05G45730.1), LOC_Os01g52214.1 (LOC_OS01G52214.1), LOC_Os03g03770.1 (LOC_OS03G03770.1), LOC_Os10g42540.1 (LOC_OS10G42540.1), LOC_Os10g14920.1 (LOC_OS10G14920.1), LOC_Os10g09710.1 (LOC_OS10G09710.1), LOC_Os07g39710.1 (LOC_OS07G39710.1), LOC_Os06g10750.1 (LOC_OS06G10750.1), LOC_Os05g43360.1 (LOC_OS05G43360.1), LOC_Os04g42720.1 (LOC_OS04G42720.1), LOC_Os03g56300.1 (LOC_OS03G56300.1), LOC_Os03g18420.1 (LOC_OS03G18420.1), LOC_Os02g52930.1 (LOC_OS02G52930.1), LOC_Osp1g00370.1 (LOC_OSP1G00370.1), LOC_Osm1g00640.1 (LOC_OSM1G00640.1)
   enzyme: transposon protein, putative, unclassified, encoded by LOC_Os05g16280.1 (LOC_OS05G16280.1)
   enzyme: RNA recognition motif containing protein, putative, expressed, encoded by LOC_Os04g54870.1 (LOC_OS04G54870.1)
   enzyme: NAD(P)H-dependent oxidoreductase, putative, expressed, encoded by LOC_Os01g58030.1 (LOC_OS01G58030.1)
   enzyme: retrotransposon protein, putative, unclassified, encoded by LOC_Os01g58060.1 (LOC_OS01G58060.1)
   enzyme: NADH-ubiquinone oxidoreductase 20 kDa subunit, mitochondrial precursor, putative, encoded by LOC_Os03g30610.1 (LOC_OS03G30610.1)
   enzyme: formate dehydrogenase, encoded by LOC_Os03g50540.1 (LOC_OS03G50540.1)
   enzyme: NADPH dehydrogenase, encoded by LOC_Os02g24574.1 (LOC_OS02G24574.1), LOC_Osp1g00930.1 (LOC_OSP1G00930.1), LOC_Osp1g00940.1 (LOC_OSP1G00940.1), LOC_Osp1g00950.1 (LOC_OSP1G00950.1), LOC_Osp1g00970.1 (LOC_OSP1G00970.1)
   enzyme: mitochondrial electron transport, NADH to ubiquinone, encoded by LOC_Osp1g00380.1 (LOC_OSP1G00380.1)
   enzyme: NADH dehydrogenase, encoded by LOC_Osp1g00390.1 (LOC_OSP1G00390.1), LOC_Osp1g00880.1 (LOC_OSP1G00880.1), LOC_Osm1g00190.1 (LOC_OSM1G00190.1), LOC_Osm1g00230.1 (LOC_OSM1G00230.1), LOC_Osm1g00280.1 (LOC_OSM1G00280.1), LOC_Osm1g00320.1 (LOC_OSM1G00320.1), LOC_Osm1g00460.1 (LOC_OSM1G00460.1), LOC_Osm1g00590.1 (LOC_OSM1G00590.1), LOC_Os12g33930.1 (LOC_OS12G33930.1)
   enzyme: secretory pathway, encoded by LOC_Osp1g00810.1 (LOC_OSP1G00810.1), LOC_Osp1g00910.1 (LOC_OSP1G00910.1), LOC_Osp1g01060.1 (LOC_OSP1G01060.1)
   enzyme: electron transport, encoded by LOC_Osp1g00960.1 (LOC_OSP1G00960.1)
   enzyme: mitochondrial ribosomal protein S3, putative, encoded by LOC_Os12g34070.1 (LOC_OS12G34070.1)
   enzyme: mitochondrial ribosomal protein S3, putative, expressed, encoded by LOC_Os12g34130.1 (LOC_OS12G34130.1)
   enzyme: transmembrane 9 superfamily protein member 3 precursor, putative, expressed, encoded by LOC_Os11g07910.1 (LOC_OS11G07910.1)
   enzyme: potassium transporter 5, putative, expressed, encoded by LOC_Os01g70490.1 (LOC_OS01G70490.1)
   follows step 2
2. 2 oxidized cytochrome c + a ubiquinol => 2 reduced cytochrome c + a ubiquinone (EC 1.10.2.2; 1.10.2.2-RXN)
   enzyme: transposon protein, putative, Mutator sub-class, encoded by LOC_Os01g28740.1 (LOC_OS01G28740.1), LOC_Os08g27000.1 (LOC_OS08G27000.1), LOC_Os07g41430.1 (LOC_OS07G41430.1), LOC_Os07g46020.1 (LOC_OS07G46020.1), LOC_Os05g25470.1 (LOC_OS05G25470.1), LOC_Os03g18060.1 (LOC_OS03G18060.1), LOC_Os02g03240.1 (LOC_OS02G03240.1), LOC_Os10g26360.1 (LOC_OS10G26360.1)
   enzyme: SWIM zinc finger family protein, encoded by LOC_Os01g29750.1 (LOC_OS01G29750.1), LOC_Os01g09960.1 (LOC_OS01G09960.1)
   enzyme: mitochondrial electron transport, ubiquinol to cytochrome c, encoded by LOC_Os01g70960.1 (LOC_OS01G70960.1)
   enzyme: ubiquinol-cytochrome-c reductase, encoded by LOC_Os08g14860.1 (LOC_OS08G14860.1), LOC_Os07g10500.1 (LOC_OS07G10500.1), LOC_Os05g33210.1 (LOC_OS05G33210.1), LOC_Os04g32660.1 (LOC_OS04G32660.1), LOC_Os03g59220.1 (LOC_OS03G59220.1), LOC_Os02g32120.1 (LOC_OS02G32120.1), LOC_Os02g33730.1 (LOC_OS02G33730.1), LOC_Os06g07969.1 (LOC_OS06G07969.1), LOC_Os06g07869.1 (LOC_OS06G07869.1), LOC_Os03g52000.1 (LOC_OS03G52000.1), LOC_Osm1g00480.1 (LOC_OSM1G00480.1), LOC_Os11g06340.1 (LOC_OS11G06340.1)
   enzyme: Transposable element protein, putative, MuDR, encoded by LOC_Os07g04360.1 (LOC_OS07G04360.1), LOC_Os05g05090.1 (LOC_OS05G05090.1), LOC_Os11g31830.1 (LOC_OS11G31830.1)
   enzyme: plastoquinol-plastocyanin reductase, encoded by LOC_Os07g37030.1 (LOC_OS07G37030.1)
   enzyme: acetohydroxyacid synthase, putative, encoded by LOC_Os06g51280.1 (LOC_OS06G51280.1)
   enzyme: expressed protein, encoded by LOC_Os03g02340.1 (LOC_OS03G02340.1)
   enzyme: rf1 protein, mitochondrial precursor, putative, expressed, encoded by LOC_Os03g40020.1 (LOC_OS03G40020.1)
   enzyme: SET domain protein SDG117, putative, expressed, encoded by LOC_Os02g47900.1 (LOC_OS02G47900.1)
   enzyme: ubiquinol-cytochrome c reductase complex 6.7 kDa protein, putative, expressed, encoded by LOC_Os07g48244.1 (LOC_OS07G48244.1)
   enzyme: hydrolase/ protein serine/threonine phosphatase, putative, encoded by LOC_Os10g17710.1 (LOC_OS10G17710.1)
   follows step 3
3. O2 + 4 reduced cytochrome c => 2 H2O + 4 oxidized cytochrome c (EC 1.9.3.1; CYTOCHROME-C-OXIDASE-RXN)
   enzyme: protein complex assembly, encoded by LOC_Os08g38720.1 (LOC_OS08G38720.1)
   enzyme: cytochrome-c oxidase, encoded by LOC_Os07g42910.1 (LOC_OS07G42910.1), LOC_Os01g42650.1 (LOC_OS01G42650.1), LOC_Os06g05080.1 (LOC_OS06G05080.1), LOC_Os04g42060.1 (LOC_OS04G42060.1), LOC_Os03g27290.1 (LOC_OS03G27290.1), LOC_Os11g29350.1 (LOC_OS11G29350.1), LOC_Os03g56190.1 (LOC_OS03G56190.1), LOC_Osm1g00110.1 (LOC_OSM1G00110.1), LOC_Osm1g00330.1 (LOC_OSM1G00330.1), LOC_Osm1g00550.1 (LOC_OSM1G00550.1), LOC_Os12g37419.1 (LOC_OS12G37419.1)
   enzyme: COX VIIa-like protein, putative, expressed, encoded by LOC_Os07g45320.1 (LOC_OS07G45320.1), LOC_Os02g06650.1 (LOC_OS02G06650.1)
   enzyme: CALS1, putative, expressed, encoded by LOC_Os03g03610.1 (LOC_OS03G03610.1)
   enzyme: cation cation antiporter, putative, expressed, encoded by LOC_Os03g08230.1 (LOC_OS03G08230.1)
   enzyme: cytochrome c oxidase subunit, putative, encoded by LOC_Os02g54880.1 (LOC_OS02G54880.1)
   enzyme: cytochrome c oxidase assembly protein ctaG, putative, expressed, encoded by LOC_Os03g50940.1 (LOC_OS03G50940.1)
   enzyme: cytochrome c oxidase assembly protein COX19, putative, expressed, encoded by LOC_Os02g20940.1 (LOC_OS02G20940.1)
   enzyme: autophagy protein 9, putative, expressed, encoded by LOC_Os10g07994.1 (LOC_OS10G07994.1)
4. a ubiquinone + succinate => a ubiquinol + fumarate (EC 1.3.5.1; SUCCINATE-DEHYDROGENASE-(UBIQUINONE)-RXN)
   no enzyme is linked to this step in the database

Genes (109): LOC_Os10g38210.1, LOC_Os10g42840.1, LOC_Os09g32430.1, LOC_Os07g02580.1, LOC_Os07g45090.1, LOC_Os06g22010.1, LOC_Os05g16280.1, LOC_Os05g45730.1, LOC_Os01g52214.1, LOC_Os04g54870.1, LOC_Os03g03770.1, LOC_Os01g58030.1, LOC_Os01g58060.1, LOC_Os03g30610.1, LOC_Os03g50540.1, LOC_Os02g24574.1, LOC_Os02g24580.1, LOC_Os02g24600.1, LOC_Os10g42540.1, LOC_Os10g14920.1, LOC_Os10g09710.1, LOC_Os07g39710.1, LOC_Os06g10750.1, LOC_Os05g43360.1, LOC_Os04g42720.1, LOC_Os03g56300.1, LOC_Os03g18420.1, LOC_Os02g52930.1, LOC_Osp1g00370.1, LOC_Osp1g00380.1, LOC_Osp1g00390.1, LOC_Osp1g00810.1, LOC_Osp1g00880.1, LOC_Osp1g00910.1, LOC_Osp1g00930.1, LOC_Osp1g00940.1, LOC_Osp1g00950.1, LOC_Osp1g00960.1, LOC_Osp1g00970.1, LOC_Osp1g01060.1, LOC_Osm1g00190.1, LOC_Osm1g00230.1, LOC_Osm1g00280.1, LOC_Osm1g00320.1, LOC_Osm1g00460.1, LOC_Osm1g00590.1, LOC_Osm1g00640.1, LOC_Os12g19420.1, LOC_Os12g33930.1, LOC_Os12g34070.1, LOC_Os12g34130.1, LOC_Os11g07910.1, LOC_Os01g70490.1, LOC_Os10g21260.1, LOC_Os01g28740.1, LOC_Os01g29750.1, LOC_Os01g70960.1, LOC_Os08g14860.1, LOC_Os08g27000.1, LOC_Os07g04360.1, LOC_Os07g10500.1, LOC_Os07g37030.1, LOC_Os07g41430.1, LOC_Os07g46020.1, LOC_Os06g51280.1, LOC_Os05g05090.1, LOC_Os05g25470.1, LOC_Os05g33210.1, LOC_Os04g32660.1, LOC_Os03g02340.1, LOC_Os03g18060.1, LOC_Os03g40020.1, LOC_Os03g59220.1, LOC_Os02g03240.1, LOC_Os02g32120.1, LOC_Os02g33730.1, LOC_Os02g47900.1, LOC_Os07g48244.1, LOC_Os06g07969.1, LOC_Os06g07869.1, LOC_Os03g52000.1, LOC_Os01g09960.1, LOC_Osm1g00480.1, LOC_Os11g06340.1, LOC_Os11g31830.1, LOC_Os10g17710.1, LOC_Os10g26360.1, LOC_Os08g38720.1, LOC_Os07g42910.1, LOC_Os07g45320.1, LOC_Os01g42650.1, LOC_Os06g05080.1, LOC_Os04g42060.1, LOC_Os03g03610.1, LOC_Os03g08230.1, LOC_Os03g27290.1, LOC_Os02g06650.1, LOC_Os11g29350.1, LOC_Os02g54880.1, LOC_Os03g56190.1, LOC_Os03g50940.1, LOC_Os02g20940.1, LOC_Osm1g00110.1, LOC_Osm1g00330.1, LOC_Osm1g00550.1, LOC_Os12g37419.1, LOC_Os10g07994.1, LOC_Os07g04240.1, LOC_Os09g20440.1

Identifier: PWY-3781
Pathway class: Aerobic
Expected taxonomic range: Bacteria; Eukaryota
Evidence: computational
